Pathway: Teichoic acid biosynthesis - Klebsiella africana
KEGG pathway kar00552
Organism: Klebsiella africana (Prokaryotes > Bacteria > Enterobacteria > Klebsiella)
Derived from the reference map by orthology, which does not show that the pathway is active here.
Class: Metabolism > Glycan biosynthesis and metabolism

Teichoic acids (TAs) are a class of cell surface glycopolymers found in the cell wall of Gram-positive bacteria. They are anionic polymers consisting of glycerol phosphate (GroP) or ribitol phosphate (RboP) repeat units linked by phosphodiester bonds. There are two types of teichoic acids: wall teichoic acid (WTA), which is attached to peptidoglycan by a disaccharide linkage unit, and lipoteichoic acid (LTA), which is attached to the plasma membrane by the Glc-DAG anchor. The repat units of both WTA and LTA may further be modified by glycosyl residues and/or D-alanine esters, generating structural variations.

Reactions:
- di-trans,poly-cis-Undecaprenyl diphosphate => di-trans,poly-cis-Undecaprenyl phosphate. di-trans,poly-cis-Undecaprenyl diphosphate + H2O <=> di-trans,poly-cis-Undecaprenyl phosphate + Orthophosphate (R05627, EC 3.6.1.27). Catalysed by undecaprenyl-diphosphatase: bacA (LGL98_03400); undecaprenyl-diphosphatase: LGL98_05780, ybjG (LGL98_16915).
- UDP-N-acetyl-D-glucosamine + di-trans,poly-cis-Undecaprenyl phosphate => N-Acetyl-alpha-D-glucosaminyl-diphospho-ditrans,octacis-undecaprenol. UDP-N-acetyl-D-glucosamine + di-trans,poly-cis-Undecaprenyl phosphate <=> N-Acetyl-alpha-D-glucosaminyl-diphospho-ditrans,octacis-undecaprenol + UMP (R12859, EC 2.7.8.33). Catalysed by UDP-GlcNAc:undecaprenyl-phosphate/decaprenyl-phosphate GlcNAc-1-phosphate transferase: wecA (LGL98_24245).
